miR-31-5p (seed GGCAAGA)
Rattus norvegicus, TargetScanHuman 8.0

Members: rno-miR-31a-5p AGGCAAGAUGCUGGCAUAGCUG

Method: default predictions from seed matches in 3' UTRs; a lower score predicts stronger repression; sites lie in this species' sequence aligned to the human 3' UTR, and genes are matched by the human symbol

Cumulative weighted context++ score -0.4 or lower (50):
- Bicra (BRD4 interacting chromatin remodeling complex associated protein)
- Samd12 (sterile alpha motif domain containing 12)
- Nr5a2 (nuclear receptor subfamily 5, group A, member 2)
- Rab9b (RAB9B, member RAS oncogene family)
- Sh2d1a (SH2 domain containing 1A)
- Tmed10 (transmembrane p24 trafficking protein 10)
- Cyb561d1 (cytochrome b561 family, member D1)
- Sh3bp1 (SH3-domain binding protein 1)
- Tmprss11f (transmembrane serine protease 11F)
- B3gnt2 (UDP-GlcNAc:betaGal beta-1,3-N-acetylglucosaminyltransferase 2)
- Tmem145 (transmembrane protein 145)
- Ndrg3 (NDRG family member 3)
- HIAT1
- Isl1 (ISL LIM homeobox 1)
- Tfrc (transferrin receptor)
- Rtl9 (retrotransposon Gag like 9)
- Slbp (stem-loop histone mRNA binding protein)
- Map4k5 (mitogen-activated protein kinase kinase kinase kinase 5)
- Dusp7 (dual specificity phosphatase 7)
- Nhsl2 (NHS-like 2)
- Pex5 (peroxisomal biogenesis factor 5)
- Kank1 (KN motif and ankyrin repeat domains 1)
- Ahcyl1 (adenosylhomocysteinase-like 1)
- AL590483.1
- Rasa1 (RAS p21 protein activator 1)
- Ak4 (adenylate kinase 4)
- Bap1 (BRCA1 associated deubiquitinase 1)
- Numb (NUMB, endocytic adaptor protein)
- Eny2 (ENY2, transcription and export complex 2 subunit)
- Il34 (interleukin 34)
- Pou2f3 (POU class 2 homeobox 3)
- Stx12 (syntaxin 12)
- Ppp2r2a (protein phosphatase 2, regulatory subunit B, alpha)
- Gxylt1 (glucoside xylosyltransferase 1)
- Fam199x (family with sequence similarity 199, X-linked)
- Tmem43 (transmembrane protein 43)
- BOD1L2
- Tacc1 (transforming, acidic coiled-coil containing protein 1)
- Ucn2 (urocortin 2)
- E2f2 (E2F transcription factor 2)
- Sema6d (semaphorin 6D)
- DNAH10OS
- Wdr5 (WD repeat domain 5)
- Evc (EvC ciliary complex subunit 1)
- Gcnt4 (glucosaminyl (N-acetyl) transferase 4)
- Hif1an (hypoxia inducible factor 1 subunit alpha inhibitor)
- Khdrbs3 (KH RNA binding domain containing, signal transduction associated 3)
- Slc1a2 (solute carrier family 1 member 2)
- Oxsr1 (oxidative stress responsive kinase 1)
- Rsbn1 (round spermatid basic protein 1)

Score from -0.4 to -0.2 (108):
Ammecr1 AP000350.4 Arhgef2 Arhgef26 Arid2 Arrdc3 Atl2 Atp8a1 Atxn3 Bach2 Bahd1 Bend4 Bicd1 Cbl Ccnj Cd28 Cdip1 Cep85 Cfap73 Chmp7 Clasp2 Clock Clstn2 Col5a1 Dcaf12l1
Ebf3 Eif5 Elavl1 Fam53b Flot1 Fxr1 Fzd3 Gjd2 Grik3 Has2 Insc Jazf1 Jmjd8 Kctd21 Kdm2b Kif5a Klf13 Lats2 Lpp Map1b Mboat2 Mex3c Mmp16 Myo19 Nufip2
Nup153 Osbp2 Pax5 Pcdh8 Pde11a Pdzd4 Phf21b Pik3c2a Plekha1 Pou2f1 Ppm1f Ppp3ca Ppp6c Prepl Pxk Qki Rbm48 Retreg1 Rhobtb1 Rnf144b Rreb1 Rsf1 Satb2 Sertad2 Sf3b3
Sgms1 Sim1 Slc2a4 Slc43a2 Slc6a6 Snx22 Spred1 Srsf10 Ss18l1 Stam2 Stk40 Syt6 Taf4 Tenm4 Tesk2 Tex261 Tmem156 Tmem168 Ube2k Ubn1 Uck2 Vamp4 Vapb Vat1l Vav3
Vwa3a Wnk1 Xkr6 Ypel2 Ywhae Zbtb34 Zfp36l1 Zswim6

Score weaker than -0.2, or not scored (144):
Vps26b, Gspt1, Ahsa2, Pcdha9, Pcdhac1, Vps39, Herpud2, Ankrd52, Ppp1r9a, Snn, Ubn2, Pcdha3, Zfp704, Fubp1, Tln2, Syde2, Pcdha5, Dbnl, Naa50, Sephs1, Akap1, Gatad2b, Ikzf3, Epb41l1, Ehd1,
Rab6b, Papola, Ipo11, Pcdha6, Supt16h, Sh3bgrl2, Chd6, Dmd, Amotl1, Gpr137, Vgll3, Rims3, Apbb2, KIAA0141, Bloc1s2, Parpbp, Ncoa2, Srcap, Grb10, Pcdha11, Klf3, Lman2, Hey2, Eif4e3, Pafah1b2,
Zc3h12c, Map3k1, Plxna4, Vti1a, Polr3h, Clcn3, St3gal2, Dicer1, Pcdhac2, Ago3, Syde1, Sfxn1, Slc24a3, Mafg, Zfhx4, Aldh6a1, Ikzf1, Lgalsl, Camk2d, RBM23, Lsamp, Pcdha7, Pcdha13, Dnajc18, Casd1,
Iqsec2, Taok1, Pcdha2, Xylt1, Stau2, Mospd2, Plxna2, Kcnn3, Pcdha1, Ablim1, Cxadr, Cntd1, Pcdha10, Axin1, Csrnp3, Qtman, Eml5, Pc, Hbegf, Fndc5, Csmd1, Parva, Zbtb20, Rdx, Ctnnd2,
Tm9sf3, Mlec, Rgs4, Ankfy1, Nek9, Zdhhc18, Cacnb2, Elavl2, Pabir1, Homer1, Dgkh, KIAA1211, Calcr, Slc45a4, Gprin3, Fign, Arid1a, Hsph1, Pcdha12, Cpsf2, Tns1, Helz, Pcdha4, Tacc2, Zfp574,
Myo5a, Scg3, KIAA0226, Pdpk1, Epc1, Kif2a, Rhbdl3, Dach1, Slc39a9, Pcdha8, Pigv, Plxdc2, Phkg2, Cgn, Ylpm1, Ide, Spns2, Nedd4l, KIAA1024
